# Carbohydrate metabolism > starch metabolism > degradation > maltose metabolism > cytosolic glucanotransferase (DPE2)

Organism: Physcomitrium patens
Source: MapMan bin assignment (MapMan store resource 542)

Genes assigned to this bin (1):
- pp3c15_25660v3.1

Identifier: 3.2.3.5.1
Parent bin: Carbohydrate metabolism > starch metabolism > degradation > maltose metabolism
